Biotin biosynthesis in Saccharomyces pastorianus

Class: Cofactor biosynthesis. Proteins placed by automatic annotation (unreviewed entries).

Other members. Genes: BIO2 (GRS66_007901, F4NA44), BIO3_1 (GRS66_004592, A0A6C1DYQ9), BIO4_1 (GRS66_004591, A0A6C1DZK1), BIO4_2 (GRS66_010518, A0A6C1EFI1), BIO3_2 (GRS66_010519, A0A6C1EGB0)
